# Protein translocation > nucleus > nucleocytoplasmic transport > nuclear pore complex (NPC) > inner ring > scaffold nucleoporin (NUP205)

Organism: Amborella trichopoda
Source: MapMan bin assignment (PLAZA 5.0)

Genes assigned to this bin (1):
- ATR0322G072

Identifier: 23.5.1.1.2.1
Parent bin: Protein translocation > nucleus > nucleocytoplasmic transport > nuclear pore complex (NPC) > inner ring
